# secondary metabolism > phenylpropanoids > unspecified

Organism: Eucalyptus grandis
Source: MapMan bin assignment (MapMan 3, Phytozome 201)

Genes assigned to this bin (1):
- methyl-eugenol

Identifier: 16.2.99.1035
Parent bin: secondary metabolism > phenylpropanoids > unspecified
